A KEGG organism pathway
Organism: Peredibacter starrii (Prokaryotes > Bacteria > Bdellovibrionota > Peredibacter)
Projected from a reference pathway through KEGG orthologs, so not all of it need apply to this organism.

## Genes
SOO65_04785: M15 family metallopeptidase [K08641; EC 3.4.13.22]
SOO65_06085: D-alanine--D-alanine ligase [K01921; EC 6.3.2.4]
alr (SOO65_05185): alanine racemase [K01775; EC 5.1.1.1]
murF (SOO65_01810): UDP-N-acetylmuramoyl-tripeptide--D-alanyl-D-alanine ligase [K01929; EC 6.3.2.10]
mraY (SOO65_01815): phospho-N-acetylmuramoyl-pentapeptide-transferase [K01000; EC 2.7.8.13]
SOO65_01830: UDP-N-acetylglucosamine--N-acetylmuramyl-(pentapeptide) pyrophosphoryl-undecaprenol N-acetylglucosamine transferase [K02563; EC 2.4.1.227]

The pathway described above: Vancomycin resistance - Peredibacter starrii
KEGG pathway psti01502
Class: Human Diseases > Drug resistance: antimicrobial

Vancomycin (VCM) is a glycopeptide antibiotic agent that inhibits the synthesis of peptidolgycan in the production of bacterial cell walls. It is active in most Gram-positive bacteria and acts by binding to the D-Ala-D-Ala C-terminus of pentapeptide, thus blocking the addition of subunits to the peptidoglycan backbone. The resistance to VCM was first described among enterococci in the late 1980s in Europe. Subsequently, vancomycin-resistant enteococci (VRE) have been observed in many countries. The genes encoding resistance are carried on plasmids that can tranfer themselves from cell to cell and on tranponsons that can jump from plamids to the chromosome. Up to now, at least six resistance operon types are characterized, namely VanA, VanB, VanC, VanD, VanE and VanG. The VanA and VanB operons are detected on plasmids or in the chromosome, whereas the rest are found in the chromosome. In addition, Streptomyces, which is non-pathogenic, non-glycopeptide-producing actinomycete, also shows high-level resistance to VCM. In Streptomyces, novel genes (vanK and vanJ) are characterized with no counterparts found in the resistance clusters of pathogenic bacteria. The expression of vancomycin resistance pathway is induced by the VanS-VanR two component system, and D-Ala-D-Lac or D-Ala-D-Ser dipsipeptides are formed in place of D-Ala-D-Ala dipeptide. Thus, VCM cannot bind to pentadepsipeptide[D-Lac] or pentadepsipeptide[D-Ser]. The D-Ala-D-Lac variation shows high levels of resistance to VCM, especially in VanA type, wheras the D-Ala-D-Ser variation shows low levels of resistance. The modified pepidoglycan can interact with cross-linking enzymes (PBPs), thus cell wall is successfully formed.
